Pathway: Purine metabolism - Bradyrhizobium commune
KEGG pathway bcou00230
Organism: Bradyrhizobium commune (Prokaryotes > Bacteria > Alphaproteobacteria > Bradyrhizobium)
The steps and any description are KEGG's general ones. This genome's genes are matched to them by orthology.
Class: Metabolism > Nucleotide metabolism

[De novo purine biosynthesis, PRPP + glutamine => IMP (module M00048, complete in this genome)]
1. 5-Phospho-alpha-D-ribose 1-diphosphate + L-Glutamine => 5-Phosphoribosylamine. 5-Phosphoribosylamine + Diphosphate + L-Glutamate <=> L-Glutamine + 5-Phospho-alpha-D-ribose 1-diphosphate + H2O (R01072, EC 2.4.2.14). Catalysed by amidophosphoribosyltransferase: IC761_20940.
2. 5-Phosphoribosylamine => 5'-Phosphoribosylglycinamide. ATP + 5-Phosphoribosylamine + Glycine <=> ADP + Orthophosphate + 5'-Phosphoribosylglycinamide (R04144, EC 6.3.4.13). Catalysed by phosphoribosylamine---glycine ligase: purD (IC761_31640).
3. 5'-Phosphoribosylglycinamide => 5'-Phosphoribosyl-N-formylglycinamide. 10-Formyltetrahydrofolate + 5'-Phosphoribosylglycinamide <=> Tetrahydrofolate + 5'-Phosphoribosyl-N-formylglycinamide (R04325, EC 2.1.2.2). Catalysed by phosphoribosylglycinamide formyltransferase 1: IC761_20640.
4. 5'-Phosphoribosyl-N-formylglycinamide => 2-(Formamido)-N1-(5'-phosphoribosyl)acetamidine. ATP + 5'-Phosphoribosyl-N-formylglycinamide + L-Glutamine + H2O <=> ADP + Orthophosphate + 2-(Formamido)-N1-(5'-phosphoribosyl)acetamidine + L-Glutamate (R04463, EC 6.3.5.3). Catalysed by phosphoribosylformylglycinamidine synthase subunit PurS: purS (IC761_12960); phosphoribosylformylglycinamidine synthase subunit PurQ / glutaminase: purQ (IC761_12970); phosphoribosylformylglycinamidine synthase subunit PurL: purL (IC761_12995).
5. 2-(Formamido)-N1-(5'-phosphoribosyl)acetamidine => Aminoimidazole ribotide. ATP + 2-(Formamido)-N1-(5'-phosphoribosyl)acetamidine <=> ADP + Orthophosphate + Aminoimidazole ribotide (R04208, EC 6.3.3.1). Catalysed by phosphoribosylformylglycinamidine cyclo-ligase: IC761_20645.
6. Aminoimidazole ribotide => 5-Carboxyamino-1-(5-phospho-D-ribosyl)imidazole. ATP + Aminoimidazole ribotide + HCO3- <=> ADP + Orthophosphate + 5-Carboxyamino-1-(5-phospho-D-ribosyl)imidazole (R07404, EC 6.3.4.18). Catalysed by 5-(carboxyamino)imidazole ribonucleotide synthase: IC761_06310.
7. 5-Carboxyamino-1-(5-phospho-D-ribosyl)imidazole <=> 1-(5-Phospho-D-ribosyl)-5-amino-4-imidazolecarboxylate (R07405, EC 5.4.99.18). Catalysed by 5-(carboxyamino)imidazole ribonucleotide mutase: purE (IC761_06315).
8. 1-(5-Phospho-D-ribosyl)-5-amino-4-imidazolecarboxylate <=> 1-(5'-Phosphoribosyl)-5-amino-4-(N-succinocarboxamide)-imidazole. ATP + 1-(5-Phospho-D-ribosyl)-5-amino-4-imidazolecarboxylate + L-Aspartate <=> ADP + Orthophosphate + 1-(5'-Phosphoribosyl)-5-amino-4-(N-succinocarboxamide)-imidazole (R04591, EC 6.3.2.6). Catalysed by phosphoribosylaminoimidazole-succinocarboxamide synthase: IC761_00095, IC761_12955.
9. 1-(5'-Phosphoribosyl)-5-amino-4-(N-succinocarboxamide)-imidazole <=> 1-(5'-Phosphoribosyl)-5-amino-4-imidazolecarboxamide. 1-(5'-Phosphoribosyl)-5-amino-4-(N-succinocarboxamide)-imidazole <=> Fumarate + 1-(5'-Phosphoribosyl)-5-amino-4-imidazolecarboxamide (R04559, EC 4.3.2.2). Catalysed by adenylosuccinate lyase: IC761_13150.
10. 1-(5'-Phosphoribosyl)-5-amino-4-imidazolecarboxamide => 1-(5'-Phosphoribosyl)-5-formamido-4-imidazolecarboxamide. 10-Formyltetrahydrofolate + 1-(5'-Phosphoribosyl)-5-amino-4-imidazolecarboxamide <=> Tetrahydrofolate + 1-(5'-Phosphoribosyl)-5-formamido-4-imidazolecarboxamide (R04560, EC 2.1.2.3). Catalysed by phosphoribosylaminoimidazolecarboxamide formyltransferase / IMP cyclohydrolase: purH (IC761_01265).
11. 1-(5'-Phosphoribosyl)-5-formamido-4-imidazolecarboxamide <=> IMP. IMP + H2O <=> 1-(5'-Phosphoribosyl)-5-formamido-4-imidazolecarboxamide (R01127, EC 3.5.4.10). Catalysed by phosphoribosylaminoimidazolecarboxamide formyltransferase / IMP cyclohydrolase: purH.

[Adenine ribonucleotide degradation, AMP => Urate (module M00958, complete in this genome)]
1. AMP => IMP. Reaction R00181. No gene is listed for this step.
2. IMP => Inosine. IMP + H2O <=> Inosine + Orthophosphate (R01126, EC 3.1.3.5). Catalysed by 5'-nucleotidase: IC761_25990; 5'/3'-nucleotidase: surE (IC761_17325).
3. From the substrate of step 1: AMP => Adenosine. AMP + H2O <=> Adenosine + Orthophosphate (R00183, EC 3.1.3.5). Catalysed by 5'-nucleotidase: IC761_25990; 5'/3'-nucleotidase: surE.
4. Adenosine => Inosine. Adenosine + H2O <=> Inosine + Ammonia (R01560, EC 3.5.4.4). Catalysed by purine-nucleoside/S-methyl-5'-thioadenosine phosphorylase / adenosine deaminase: pgeF (IC761_31390).
5. Inosine <=> Hypoxanthine. Inosine + Orthophosphate <=> Hypoxanthine + alpha-D-Ribose 1-phosphate (R01863, EC 2.4.2.1). Catalysed by purine-nucleoside/S-methyl-5'-thioadenosine phosphorylase / adenosine deaminase: pgeF.
6. Hypoxanthine => Xanthine. Hypoxanthine + NAD+ + H2O <=> Xanthine + NADH + H+ (R01768, EC 1.17.1.4). Catalysed by xanthine dehydrogenase YagR molybdenum-binding subunit: IC761_24230, IC761_28650; xanthine dehydrogenase YagS FAD-binding subunit: IC761_24235, IC761_28655; xanthine dehydrogenase YagT iron-sulfur-binding subunit: paoA (IC761_24240), IC761_28660.
7. Xanthine => Urate. Xanthine + NAD+ + H2O <=> Urate + NADH + H+ (R02103, EC 1.17.1.4). Catalysed by xanthine dehydrogenase YagR molybdenum-binding subunit: IC761_24230, IC761_28650; xanthine dehydrogenase YagS FAD-binding subunit: IC761_24235, IC761_28655; xanthine dehydrogenase YagT iron-sulfur-binding subunit: paoA, IC761_28660.

[Guanine ribonucleotide biosynthesis, IMP => GDP,GTP (module M00050, complete in this genome)]
1. IMP => Xanthosine 5'-phosphate. IMP + NAD+ + H2O <=> Xanthosine 5'-phosphate + NADH + H+ (R01130, EC 1.1.1.205). Catalysed by IMP dehydrogenase: guaB (IC761_21285).
2. Xanthosine 5'-phosphate => GMP. ATP + Xanthosine 5'-phosphate + Ammonia <=> AMP + Diphosphate + GMP (R01230, EC 6.3.5.2). Catalysed by GMP synthase (glutamine-hydrolysing): IC761_01400, guaA (IC761_21235). Alternatively: ATP + Xanthosine 5'-phosphate + L-Glutamine + H2O <=> AMP + Diphosphate + GMP + L-Glutamate (R01231, EC 6.3.5.2). Catalysed by GMP synthase (glutamine-hydrolysing): IC761_01400, guaA.
3. GMP <=> GDP. ATP + GMP <=> ADP + GDP (R00332, EC 2.7.4.8). Catalysed by guanylate kinase: gmk (IC761_20800).
4. GDP <=> GTP. ATP + GDP <=> ADP + GTP (R00330, EC 2.7.4.6). Catalysed by nucleoside-diphosphate kinase: ndk (IC761_20675).

[Adenine ribonucleotide biosynthesis, IMP => ADP,ATP (module M00049, complete in this genome)]
1. IMP => N6-(1,2-Dicarboxyethyl)-AMP. GTP + IMP + L-Aspartate <=> GDP + Orthophosphate + N6-(1,2-Dicarboxyethyl)-AMP (R01135, EC 6.3.4.4). Catalysed by adenylosuccinate synthase: IC761_06485.
2. N6-(1,2-Dicarboxyethyl)-AMP => AMP. N6-(1,2-Dicarboxyethyl)-AMP <=> Fumarate + AMP (R01083, EC 4.3.2.2). Catalysed by adenylosuccinate lyase: IC761_13150.
3. AMP <=> ADP. ATP + AMP <=> 2 ADP (R00127, EC 2.7.4.3). Catalysed by adenylate kinase: IC761_14635.
4. ADP <=> ATP. ATP + NDP <=> ADP + Nucleoside triphosphate (R00331, EC 2.7.4.6). Catalysed by nucleoside-diphosphate kinase: ndk.

[Purine degradation, xanthine => urea (module M00546, partly present)]
1. Xanthine => Urate. Reaction R02103 (IC761_24230, IC761_28650, IC761_24235, IC761_28655, paoA, IC761_28660), as in step 7 of module M00958.
2. Urate => 5-Hydroxyisourate. Urate + NADH + H+ + Oxygen <=> 5-Hydroxyisourate + NAD+ + H2O (R09514, EC 1.14.13.113). Catalysed by FAD-dependent urate hydroxylase: IC761_22925.
3. 5-Hydroxyisourate => 5-Hydroxy-2-oxo-4-ureido-2,5-dihydro-1H-imidazole-5-carboxylate. 5-Hydroxyisourate + H2O <=> 5-Hydroxy-2-oxo-4-ureido-2,5-dihydro-1H-imidazole-5-carboxylate (R06601, EC 3.5.2.17). Catalysed by 5-hydroxyisourate hydrolase: IC761_23160.
4. 5-Hydroxy-2-oxo-4-ureido-2,5-dihydro-1H-imidazole-5-carboxylate => (S)-Allantoin. 5-Hydroxy-2-oxo-4-ureido-2,5-dihydro-1H-imidazole-5-carboxylate <=> (S)-Allantoin + CO2 (R06604, EC 4.1.1.97). Catalysed by 2-oxo-4-hydroxy-4-carboxy-5-ureidoimidazoline decarboxylase: uraD (IC761_10695).
5. (S)-Allantoin <=> Allantoate. (S)-Allantoin + H2O <=> Allantoate (R02425, EC 3.5.2.5). Catalysed by allantoinase: IC761_07160; allantoinase: puuE (IC761_10690).
6. Allantoate <=> Urea. Reaction R02422. No gene is listed for this step.

[Deoxyribonucleotide biosynthesis, ADP/GDP/CDP/UDP => dATP/dGTP/dCTP/dUTP (module M00053, partly present)]
1. ADP => dADP. dADP + Thioredoxin disulfide + H2O <=> Thioredoxin + ADP (R02017, EC 1.17.4.1). Catalysed by ribonucleoside-diphosphate reductase alpha chain: IC761_19975.
2. dADP <=> dATP. ATP + dADP <=> ADP + dATP (R01137, EC 2.7.4.6). Catalysed by nucleoside-diphosphate kinase: ndk.
3. New starting compound: GDP => dGDP. dGDP + Thioredoxin disulfide + H2O <=> GDP + Thioredoxin (R02019, EC 1.17.4.1). Catalysed by ribonucleoside-diphosphate reductase alpha chain: IC761_19975.
4. dGDP <=> dGTP. ATP + dGDP <=> ADP + dGTP (R01857, EC 2.7.4.6). Catalysed by nucleoside-diphosphate kinase: ndk.
5. New starting compound: CDP => dCDP. dCDP + Thioredoxin disulfide + H2O <=> Thioredoxin + CDP (R02024, EC 1.17.4.1). Catalysed by ribonucleoside-diphosphate reductase alpha chain: IC761_19975.
6. dCDP => dCTP. ATP + dCDP <=> ADP + dCTP (R02326, EC 2.7.4.6). Catalysed by nucleoside-diphosphate kinase: ndk.
7. New starting compound: UDP => dUDP. dUDP + Thioredoxin disulfide + H2O <=> Thioredoxin + UDP (R02018, EC 1.17.4.1). Catalysed by ribonucleoside-diphosphate reductase alpha chain: IC761_19975.
8. dUDP => dUTP. ATP + dUDP <=> ADP + dUTP (R02331, EC 2.7.4.6). Catalysed by nucleoside-diphosphate kinase: ndk.

[Guanine ribonucleotide degradation, GMP => Urate (module M00959, partly present)]
1. GMP => Guanosine. GMP + H2O <=> Guanosine + Orthophosphate (R01227, EC 3.1.3.5). Catalysed by 5'-nucleotidase: IC761_25990; 5'/3'-nucleotidase: surE.
2. Guanosine <=> Guanine. Guanosine + Orthophosphate <=> Guanine + alpha-D-Ribose 1-phosphate (R02147, EC 2.4.2.1). Catalysed by purine-nucleoside/S-methyl-5'-thioadenosine phosphorylase / adenosine deaminase: pgeF.
3. Guanine => Xanthine. Reaction R01676. No gene is listed for this step.
4. Xanthine => Urate. Reaction R02103 (IC761_24230, IC761_28650, IC761_24235, IC761_28655, paoA, IC761_28660), as in step 7 of module M00958.

[Further reactions]
D-Ribose 5-phosphate => 5-Phospho-alpha-D-ribose 1-diphosphate. ATP + D-Ribose 5-phosphate <=> AMP + 5-Phospho-alpha-D-ribose 1-diphosphate (R01049, EC 2.7.6.1). Catalysed by ribose-phosphate pyrophosphokinase: IC761_31400.
1-(5'-Phosphoribosyl)-5-amino-4-imidazolecarboxamide <=> 5-Amino-4-imidazolecarboxyamide. 1-(5'-Phosphoribosyl)-5-amino-4-imidazolecarboxamide + Diphosphate <=> 5-Amino-4-imidazolecarboxyamide + 5-Phospho-alpha-D-ribose 1-diphosphate (R04378, EC 2.4.2.7). Catalysed by adenine phosphoribosyltransferase: IC761_26820.
AMP => Adenine. AMP + H2O <=> Adenine + D-Ribose 5-phosphate (R00182, EC 3.2.2.4). Catalysed by AMP nucleosidase: IC761_33660.
Adenine => Hypoxanthine. Adenine + H2O <=> Hypoxanthine + Ammonia (R01244, EC 3.5.4.2). Catalysed by adenine deaminase: IC761_10815, IC761_23650.
dAMP <=> dADP. ATP + dAMP <=> ADP + dADP (R01547, EC 2.7.4.3). Catalysed by adenylate kinase: IC761_14635.
dAMP <=> Deoxyadenosine. dAMP + H2O <=> Deoxyadenosine + Orthophosphate (R02088, EC 3.1.3.5, 3.1.3.89). Catalysed by 5'-nucleotidase: IC761_25990; 5'/3'-nucleotidase: surE; 5'-nucleotidase: IC761_26515.
AMP <=> Adenine. AMP + Diphosphate <=> Adenine + 5-Phospho-alpha-D-ribose 1-diphosphate (R00190, EC 2.4.2.7). Catalysed by adenine phosphoribosyltransferase: IC761_26820.
Adenosine <=> Adenine. Adenosine + Orthophosphate <=> Adenine + alpha-D-Ribose 1-phosphate (R01561, EC 2.4.2.1). Catalysed by purine-nucleoside/S-methyl-5'-thioadenosine phosphorylase / adenosine deaminase: pgeF.
Xanthine => Xanthosine 5'-phosphate. Xanthosine 5'-phosphate + Diphosphate <=> Xanthine + 5-Phospho-alpha-D-ribose 1-diphosphate (R02142, EC 2.4.2.22). Catalysed by xanthine phosphoribosyltransferase: gpt (IC761_13580).
Xanthosine 5'-phosphate => Xanthosine. Xanthosine 5'-phosphate + H2O <=> Xanthosine + Orthophosphate (R02719, EC 3.1.3.5). Catalysed by 5'-nucleotidase: IC761_25990; 5'/3'-nucleotidase: surE.
(S)-Allantoin <=> (R)(-)-Allantoin (R03925, EC 5.1.99.3). Catalysed by allantoin racemase: IC761_13805, IC761_23105.
Allantoate => (S)-Ureidoglycine. Allantoate + H2O <=> (S)-Ureidoglycine + Ammonia + CO2 (R02423, EC 3.5.3.9). Catalysed by allantoate deiminase: IC761_10770.
Urea => HCO3- + Ammonia. Urea + 2 H2O <=> HCO3- + 2 Ammonia (R13420, EC 3.5.1.5). Catalysed by urease subunit alpha: ureC (IC761_05305); urease subunit beta: IC761_05295; urease subunit gamma: IC761_05290.
ATP => AMP. ATP + H2O <=> AMP + Diphosphate (R00087, EC 3.6.1.9). Catalysed by nucleoside triphosphate diphosphatase: mazG (IC761_18380).
ATP => 3',5'-Cyclic AMP. ATP <=> 3',5'-Cyclic AMP + Diphosphate (R00089, EC 4.6.1.1). Catalysed by adenylate cyclase: IC761_01310, IC761_13450, IC761_31990, IC761_26090, IC761_27460, IC761_28035, IC761_28335, IC761_28345, IC761_29070, IC761_33720, IC761_13375, IC761_16065, IC761_18210.
3',5'-Cyclic AMP => AMP. 3',5'-Cyclic AMP + H2O <=> AMP (R00191, EC 3.1.4.53). Catalysed by 3',5'-cyclic-AMP phosphodiesterase: IC761_30825, IC761_20570.
Guanine => GMP. GMP + Diphosphate <=> Guanine + 5-Phospho-alpha-D-ribose 1-diphosphate (R01229, EC 2.4.2.22). Catalysed by xanthine phosphoribosyltransferase: gpt.
dGTP => dGMP. dGTP + H2O <=> dGMP + Diphosphate (R01855, EC 3.6.1.-). Catalysed by XTP/dITP diphosphohydrolase: rdgB (IC761_00840).
dGMP <=> Deoxyguanosine. dGMP + H2O <=> Deoxyguanosine + Orthophosphate (R01968, EC 3.1.3.5, 3.1.3.89). Catalysed by 5'-nucleotidase: IC761_25990; 5'/3'-nucleotidase: surE; 5'-nucleotidase: IC761_26515.
dGMP <=> dGDP. ATP + dGMP <=> ADP + dGDP (R02090, EC 2.7.4.8). Catalysed by guanylate kinase: gmk.
N6-Succino-2-amino-2'-deoxyadenylate => dZMP. N6-Succino-2-amino-2'-deoxyadenylate <=> dZMP + Fumarate (R12851, EC 4.3.2.2). Catalysed by adenylosuccinate lyase: IC761_13150.
dZMP => dZDP. dZMP + ATP <=> dZDP + ADP (R12852, EC 2.7.4.8). Catalysed by guanylate kinase: gmk.
dZDP => dZTP. dZDP + ATP <=> dZTP + ADP (R12853, EC 2.7.4.6). Catalysed by nucleoside-diphosphate kinase: ndk.
dGTP => Deoxyguanosine. dGTP + H2O <=> Deoxyguanosine + Triphosphate (R01856, EC 3.1.5.1). Catalysed by dGTPase: IC761_17265.
GTP => GMP. GTP + H2O <=> GMP + Diphosphate (R00426, EC 3.6.1.9). Catalysed by nucleoside triphosphate diphosphatase: mazG.
GTP => Guanosine 3'-diphosphate 5'-triphosphate. ATP + GTP <=> AMP + Guanosine 3'-diphosphate 5'-triphosphate (R00429, EC 2.7.6.5). Catalysed by GTP diphosphokinase / guanosine-3',5'-bis(diphosphate) 3'-diphosphatase: IC761_15960.
Guanosine 3'-diphosphate 5'-triphosphate <=> Guanosine 3',5'-bis(diphosphate). Guanosine 3'-diphosphate 5'-triphosphate + H2O <=> Guanosine 3',5'-bis(diphosphate) + Orthophosphate (R03409, EC 3.6.1.11, 3.6.1.40). Catalysed by exopolyphosphatase / guanosine-5'-triphosphate,3'-diphosphate pyrophosphatase: ppx (IC761_20665), IC761_21315.
Guanosine 3',5'-bis(diphosphate) <=> GDP. Guanosine 3',5'-bis(diphosphate) + H2O <=> GDP + Diphosphate (R00336, EC 3.1.7.2). Catalysed by GTP diphosphokinase / guanosine-3',5'-bis(diphosphate) 3'-diphosphatase: IC761_15960.
GTP => 3',5'-Cyclic GMP. GTP <=> 3',5'-Cyclic GMP + Diphosphate (R00434, EC 4.6.1.1). Catalysed by adenylate cyclase: IC761_01310, IC761_13450, IC761_31990, IC761_26090, IC761_27460, IC761_28035, IC761_28335, IC761_28345, IC761_29070, IC761_33720, IC761_13375, IC761_16065, IC761_18210.
IDP <=> ITP. ATP + IDP <=> ADP + ITP (R00722, EC 2.7.4.6). Catalysed by nucleoside-diphosphate kinase: ndk.
ITP => IMP. ITP + H2O <=> IMP + Diphosphate (R00720, EC 3.6.1.66). Catalysed by XTP/dITP diphosphohydrolase: rdgB; nucleoside triphosphate diphosphatase: mazG.
alpha-D-Ribose 1-phosphate <=> D-Ribose 5-phosphate (R01057, EC 5.4.2.2). Catalysed by phosphoglucomutase: IC761_27410; phosphomannomutase / phosphoglucomutase: IC761_04010.
XTP => Xanthosine 5'-phosphate. XTP + H2O <=> Xanthosine 5'-phosphate + Diphosphate (R02720, EC 3.6.1.66). Catalysed by XTP/dITP diphosphohydrolase: rdgB.
dIDP <=> dITP. ATP + dIDP <=> ADP + dITP (R03530, EC 2.7.4.6). Catalysed by nucleoside-diphosphate kinase: ndk.
dITP => 2'-Deoxyinosine 5'-phosphate. dITP + H2O <=> 2'-Deoxyinosine 5'-phosphate + Diphosphate (R03531, EC 3.6.1.66). Catalysed by XTP/dITP diphosphohydrolase: rdgB.
2',3'-Cyclic AMP => 3'-AMP. 2',3'-Cyclic AMP + H2O <=> 3'-AMP (R03537, EC 3.1.4.16). Catalysed by 2',3'-cyclic-nucleotide 2'-phosphodiesterase: IC761_05710.
3'-AMP => Adenosine. 3'-AMP + H2O <=> Adenosine + Orthophosphate (R01562, EC 3.1.3.6). Catalysed by 5'/3'-nucleotidase: surE.
2',3'-Cyclic GMP => Guanosine 3'-phosphate. 2',3'-Cyclic GMP + H2O <=> Guanosine 3'-phosphate (R05135, EC 3.1.4.16). Catalysed by 2',3'-cyclic-nucleotide 2'-phosphodiesterase: IC761_05710.
Guanosine 3'-phosphate => Guanosine. Guanosine 3'-phosphate + H2O <=> Guanosine + Orthophosphate (R02148, EC 3.1.3.6). Catalysed by 5'/3'-nucleotidase: surE.
Sulfate => Adenylyl sulfate. ATP + Sulfate <=> Diphosphate + Adenylyl sulfate (R00529, EC 2.7.7.4). Catalysed by bifunctional enzyme CysN/CysC: cysC (IC761_05400); sulfate adenylyltransferase subunit 2: IC761_05405.
Adenylyl sulfate => 3'-Phosphoadenylyl sulfate. ATP + Adenylyl sulfate <=> ADP + 3'-Phosphoadenylyl sulfate (R00509, EC 2.7.1.25). Catalysed by bifunctional enzyme CysN/CysC: cysC.

[Modules complete in this genome]
De novo purine biosynthesis, PRPP + glutamine => IMP (M00048)
Adenine ribonucleotide biosynthesis, IMP => ADP,ATP (M00049)
Guanine ribonucleotide biosynthesis, IMP => GDP,GTP (M00050)
PRPP biosynthesis, ribose-5P => PRPP (M00005)
Adenine ribonucleotide degradation, AMP => Urate (M00958)
